Malonyl-CoA biosynthesis in Arabidopsis lyrata subsp. lyrata

Class: Lipid metabolism. Proteins placed by automatic annotation (unreviewed entries).

Sub-pathway: malonyl-CoA from acetyl-CoA
Step 1 of 1: biotin carboxylase (EC 6.3.4.14). Genes: ARALYDRAFT_493601 (D7MHR5)
  N(6)-biotinyl-L-lysyl-[protein] + hydrogencarbonate + ATP = N(6)-carboxybiotinyl-L-lysyl-[protein] + ADP + phosphate + H(+) [RHEA:13501]
Step 1 of 1: biotin carboxylase (EC 6.3.4.14); acetyl-CoA carboxylase (EC 6.4.1.2). Genes: ARALYDRAFT_891254 (D7KM08), ARALYDRAFT_473714 (D7KM09)
  N(6)-biotinyl-L-lysyl-[protein] + hydrogencarbonate + ATP = N(6)-carboxybiotinyl-L-lysyl-[protein] + ADP + phosphate + H(+) [RHEA:13501]
  hydrogencarbonate + acetyl-CoA + ATP = malonyl-CoA + ADP + phosphate + H(+) [RHEA:11308]
Step 1 of 1: acetyl-CoA carboxytransferase (EC 2.1.3.15). Genes: CAC3 (ARALYDRAFT_482810, D7LKS5), accD (A0A1J1EWM1)
  N(6)-carboxybiotinyl-L-lysyl-[protein] + acetyl-CoA = N(6)-biotinyl-L-lysyl-[protein] + malonyl-CoA [RHEA:54728]
